Inorganic Ion Transport and Metabolism in Parabacteroides chartae DSM 24967
Subsystem of EMBL GEMs Parabacteroides chartae DSM 24967, a genome-scale metabolic model of Parabacteroides chartae DSM 24967. It holds 26 reactions and 16 genes.
The model file names no subsystems; reactions are grouped by the subsystem or pathway that their identifiers have in BiGG, VMH, KEGG or MetaCyc, so a group may be only a fragment of its pathway.

reaction | equation | compartment | EC | gene rule | PMID
CAt6pp: Calcium / sodium antiporter (1:1) | Calcium [cytosol] + Sodium [periplasm] ⇌ Sodium [cytosol] + Calcium [periplasm] | several | - | B5X57_RS14795 | -
CLt3_2pp: Chloride transport out via proton antiport (2:1) (periplasm) | H+ [cytosol] + 2 Chloride [periplasm] → 2 Chloride [cytosol] + H+ [periplasm] | several | - | B5X57_RS00915 | -
CU2tpp: Copper transport in via permease (no H+) | Cu2+ [periplasm] → Cu2+ [cytosol] | several | - | zupT | -
FEENTERabcpp: Fe-enterobactin transport via ABC system (periplasm) | ATP [cytosol] + H2O [cytosol] + Fe-enterobactin [periplasm] → ADP [cytosol] + Fe-enterobactin [cytosol] + H+ [cytosol] + Phosphate [cytosol] | several | 3.6.3.34 | - | -
FEENTERR2: Fe-enterobactin reduction (Fe(III)-unloading) | 2 Fe-enterobactin + Reduced FMN → 2 Enterochelin + 2 Fe2+ + FMN + 2 H+ | cytosol | - | - | -
FE2t3pp: Iron (Fe+2) transport out via proton antiport (periplasm) | Fe2+ [cytosol] + H+ [periplasm] → H+ [cytosol] + Fe2+ [periplasm] | several | - | B5X57_RS10690 | -
FE2abcpp: Iron (II) transport via ABC system (periplasm) | ATP [cytosol] + H2O [cytosol] + Fe2+ [periplasm] → ADP [cytosol] + Fe2+ [cytosol] + H+ [cytosol] + Phosphate [cytosol] | several | - | era | -
FE2tpp: Iron (+2) transport in via permease (no H+) | Fe2+ [periplasm] → Fe2+ [cytosol] | several | - | zupT | -
FEENTERtex: Enterochelin transport (secretion periplasm) | Enterochelin [periplasm] + H+ [periplasm] → H+ [cytosol] + Enterochelin [extracellular space] | several | - | B5X57_RS10570 | -
Kt2pp: Potassium transport in via proton symport (periplasm) | H+ [periplasm] + Potassium [periplasm] → H+ [cytosol] + Potassium [cytosol] | several | - | trkA or (trkA and WP_079682726.1) | -
NAt3_2pp: Sodium proton antiporter (H:NA is 2) (periplasm) | Sodium [cytosol] + 2 H+ [periplasm] → 2 H+ [cytosol] + Sodium [periplasm] | several | - | nhaA | -
NAt3pp: Sodium transport out via proton antiport (cytoplasm to periplasm) | Sodium [cytosol] + H+ [periplasm] → H+ [cytosol] + Sodium [periplasm] | several | - | B5X57_RS04125 or B5X57_RS06425 | -
NH4tpp: Ammonia reversible transport (periplasm) | Ammonium [periplasm] ⇌ Ammonium [cytosol] | several | - | B5X57_RS05485 (can also be spontaneous) | -
NI2t3pp: Nickle (Ni+2) transport out via proton antiport (periplasm) | Nickel [cytosol] + H+ [periplasm] → H+ [cytosol] + Nickel [periplasm] | several | - | B5X57_RS00865 or B5X57_RS06050 or B5X57_RS10690 | -
NO3t7pp: Nitrate transport in via nitrite antiport (periplasm) | Nitrite [cytosol] + Nitrate [periplasm] → Nitrate [cytosol] + Nitrite [periplasm] | several | - | - | -
PIt2rpp: Phosphate reversible transport via symport (periplasm) | H+ [periplasm] + Phosphate [periplasm] ⇌ H+ [cytosol] + Phosphate [cytosol] | several | - | B5X57_RS02785 | -
SO4t2pp: Sulfate transport in via proton symport (periplasm to cytoplasm) | H+ [periplasm] + Sulfate [periplasm] → H+ [cytosol] + Sulfate [cytosol] | several | - | - | -
CD2t3pp: Cadmium (Cd+2) transport out via proton antiport (periplasm) | Cadmium [cytosol] + H+ [periplasm] → H+ [cytosol] + Cadmium [periplasm] | several | - | B5X57_RS00865 or B5X57_RS06050 or B5X57_RS10690 | -
CD2tpp: Cadmium (+2) transport in via permease (no H+) | Cadmium [periplasm] → Cadmium [cytosol] | several | - | zupT | -
COBALT2t3pp: Cobalt (Co+2) transport out via proton antiport (periplasm) | Co2+ [cytosol] + H+ [periplasm] → H+ [cytosol] + Co2+ [periplasm] | several | - | B5X57_RS00865 or B5X57_RS06050 or B5X57_RS10690 | -
COBALT2tpp: Cobalt transport in via permease (no H+) | Co2+ [periplasm] → Co2+ [cytosol] | several | - | zupT | -
MN2t3pp: Manganese (Mn+2) transport out via proton antiport (periplasm) | Mn2+ [cytosol] + H+ [periplasm] → H+ [cytosol] + Mn2+ [periplasm] | several | - | B5X57_RS00865 or B5X57_RS06050 or B5X57_RS10690 | -
MN2tpp: Manganese transport in via permease (no H+) | Mn2+ [periplasm] → Mn2+ [cytosol] | several | - | zupT | -
ZN2abcpp: Zinc (Zn+2) ABC transporter, efflux (periplasm) | ATP [cytosol] + H2O [cytosol] + Zinc [cytosol] → ADP [cytosol] + H+ [cytosol] + Phosphate [cytosol] + Zinc [periplasm] | several | 3.6.3.5 | WP_079683622.1 | -
ZN2tpp: Zinc transport in via permease (no H+) | Zinc [periplasm] → Zinc [cytosol] | several | - | zupT | -
ZN2t3pp: Zinc (Zn+2) transport out via proton antiport (periplasm) | Zinc [cytosol] + H+ [periplasm] → H+ [cytosol] + Zinc [periplasm] | several | - | B5X57_RS00865 or B5X57_RS06050 or B5X57_RS10690 | -

Genes: B5X57_RS14795, B5X57_RS00865, B5X57_RS06050, B5X57_RS10690, zupT, B5X57_RS00915, era, B5X57_RS10570, trkA, WP_079682726.1, nhaA, B5X57_RS04125, B5X57_RS06425, B5X57_RS05485, B5X57_RS02785, WP_079683622.1